Serine biosynthesis in Enterococcus faecalis V583

Genome GCF_000007785.1 (Bacilli); 2 of 4 orthologous groups present.

- SerA, Phosphoglycerate dehydrogenase (COG0111; EC 1.1.1.95): EF_RS13750 (WP_002355148.1, 320 aa)
  (2R)-3-phosphoglycerate + NAD(+) = 3-phosphooxypyruvate + NADH + H(+)
- GlyA, Glycine/serine hydroxymethyltransferase (COG0112; EC 2.1.2.1): EF_RS12120 (WP_002356623.1, 412 aa)
  (6R)-5,10-methylene-5,6,7,8-tetrahydrofolate + glycine + H2O = (6S)-5,6,7,8-tetrahydrofolate + L-serine
Not found in this genome: SerC (COG1932), SerB (COG0560)
